Organism: Fusarium floridanum. Proteins placed by automatic annotation (unreviewed entries).

Sub-pathway: CDP-diacylglycerol from sn-glycerol 3-phosphate
Step 3 of 3: phosphatidate cytidylyltransferase (EC 2.7.7.41). Genes: CEP51_009618 (A0A428RGZ4)
  a 1,2-diacyl-sn-glycero-3-phosphate + CTP + H(+) = a CDP-1,2-diacyl-sn-glycerol + diphosphate [RHEA:16229]

Not placed at a step:
Other members. Genes: CEP51_013346 (A0A428QD16)

Pathway: CDP-diacylglycerol biosynthesis (phospholipid metabolism) in Fusarium floridanum.
